Organism: Allium sativum
Source: MapMan bin assignment (PLAZA 5.0)

Genes assigned to this bin (3):
- Asa4G00733
- Asa8G02849
- Asa2G04750

MapMan bin: Cytoskeleton organisation > microtubular network > microtubule dynamics > microtubule (MT) plus-end-tracking > MT plus-end-tracking protein (EB1)
Identifier: 20.1.5.1.1
Parent bin: Cytoskeleton organisation > microtubular network > microtubule dynamics > microtubule (MT) plus-end-tracking
